CDP-diacylglycerol biosynthesis in Aureibacillus halotolerans

Class: Phospholipid metabolism. Proteins placed by automatic annotation (unreviewed entries).

Sub-pathway: CDP-diacylglycerol from sn-glycerol 3-phosphate
Step 3 of 3: phosphatidate cytidylyltransferase (EC 2.7.7.41). Genes: EV213_10746 (A0A4R6U526)
  a 1,2-diacyl-sn-glycero-3-phosphate + CTP + H(+) = a CDP-1,2-diacyl-sn-glycerol + diphosphate [RHEA:16229]
